Phenylalanine, tyrosine and tryptophan biosynthesis - Gordonia rubripertincta
KEGG pathway gru00400
Organism: Gordonia rubripertincta (Prokaryotes > Bacteria > Actinomycetota > Gordonia)
Projected from a reference pathway through KEGG orthologs, so not all of it need apply to this organism.
Class: Metabolism > Amino acid metabolism

[Shikimate pathway, phosphoenolpyruvate + erythrose-4P => chorismate (module M00022, partly present)]
1. Phosphoenolpyruvate + D-Erythrose 4-phosphate => 2-Dehydro-3-deoxy-D-arabino-heptonate 7-phosphate. Phosphoenolpyruvate + D-Erythrose 4-phosphate + H2O <=> 2-Dehydro-3-deoxy-D-arabino-heptonate 7-phosphate + Orthophosphate (R01826, EC 2.5.1.54). Catalysed by 3-deoxy-7-phosphoheptulonate synthase: aroG2 (GCWB2_15740), aroG1 (GCWB2_08150).
2. 2-Dehydro-3-deoxy-D-arabino-heptonate 7-phosphate => 3-Dehydroquinate. 2-Dehydro-3-deoxy-D-arabino-heptonate 7-phosphate <=> 3-Dehydroquinate + Orthophosphate (R03083, EC 4.2.3.4). Catalysed by 3-dehydroquinate synthase: aroB (GCWB2_13680).
3. 3-Dehydroquinate <=> 3-Dehydroshikimate. 3-Dehydroquinate <=> 3-Dehydroshikimate + H2O (R03084, EC 4.2.1.10). Catalysed by 3-dehydroquinate dehydratase II: aroQ (GCWB2_01015).
4. 3-Dehydroshikimate <=> Shikimate. Reaction R02413. No gene is listed for this step.
5. Shikimate => Shikimate 3-phosphate. ATP + Shikimate <=> ADP + Shikimate 3-phosphate (R02412, EC 2.7.1.71). Catalysed by shikimate kinase: aroK (GCWB2_13685).
6. Shikimate 3-phosphate <=> 5-O-(1-Carboxyvinyl)-3-phosphoshikimate. Phosphoenolpyruvate + Shikimate 3-phosphate <=> Orthophosphate + 5-O-(1-Carboxyvinyl)-3-phosphoshikimate (R03460, EC 2.5.1.19). Catalysed by 3-phosphoshikimate 1-carboxyvinyltransferase: aroA (GCWB2_18470).
7. 5-O-(1-Carboxyvinyl)-3-phosphoshikimate => Chorismate. 5-O-(1-Carboxyvinyl)-3-phosphoshikimate <=> Chorismate + Orthophosphate (R01714, EC 4.2.3.5). Catalysed by chorismate synthase: aroC (GCWB2_13690).

[Tryptophan biosynthesis, chorismate => tryptophan (module M00023, partly present)]
1. Chorismate => Anthranilate. Chorismate + Ammonia <=> Anthranilate + Pyruvate + H2O (R00985, EC 4.1.3.27). Catalysed by anthranilate synthase component I: trpE (GCWB2_09835). Alternatively: Chorismate + L-Glutamine <=> Anthranilate + Pyruvate + L-Glutamate (R00986, EC 4.1.3.27). Catalysed by anthranilate synthase component I: trpE.
2. Anthranilate <=> N-(5-Phospho-D-ribosyl)anthranilate. N-(5-Phospho-D-ribosyl)anthranilate + Diphosphate <=> Anthranilate + 5-Phospho-alpha-D-ribose 1-diphosphate (R01073, EC 2.4.2.18). Catalysed by anthranilate phosphoribosyltransferase: trpD (GCWB2_15830).
3. N-(5-Phospho-D-ribosyl)anthranilate <=> 1-(2-Carboxyphenylamino)-1-deoxy-D-ribulose 5-phosphate (R03509, EC 5.3.1.24). Catalysed by phosphoribosyl isomerase A: priA1 (GCWB2_09810).
4. 1-(2-Carboxyphenylamino)-1-deoxy-D-ribulose 5-phosphate <=> Indoleglycerol phosphate. 1-(2-Carboxyphenylamino)-1-deoxy-D-ribulose 5-phosphate <=> Indoleglycerol phosphate + CO2 + H2O (R03508, EC 4.1.1.48). Catalysed by indole-3-glycerol phosphate synthase: trpC (GCWB2_09845).
5. Indoleglycerol phosphate <=> L-Tryptophan. L-Serine + Indoleglycerol phosphate <=> L-Tryptophan + D-Glyceraldehyde 3-phosphate + H2O (R02722, EC 4.2.1.20). Catalysed by tryptophan synthase alpha chain: trpA (GCWB2_09855); tryptophan synthase beta chain: trpB1 (GCWB2_09850); tryptophan synthase beta chain: trpB2 (GCWB2_23465).

[Phenylalanine biosynthesis, chorismate => phenylpyruvate => phenylalanine (module M00024, partly present)]
1. Chorismate <=> Prephenate (R01715, EC 5.4.99.5). Catalysed by chorismate mutase: GCWB2_06815, GCWB2_15285.
2. Prephenate => Phenylpyruvate. Prephenate <=> Phenylpyruvate + H2O + CO2 (R01373, EC 4.2.1.51). Catalysed by prephenate dehydratase: pheA (GCWB2_00765).
3. Phenylpyruvate <=> L-Phenylalanine. L-Phenylalanine + 2-Oxoglutarate <=> Phenylpyruvate + L-Glutamate (R00694, EC 2.6.1.9). Catalysed by histidinol-phosphate aminotransferase: pat1 (GCWB2_01230), hisC (GCWB2_09790), pat2 (GCWB2_06770), cobD (GCWB2_16040).

[Tyrosine biosynthesis, chorismate => HPP => tyrosine (module M00025, partly present)]
1. Chorismate <=> Prephenate. Reaction R01715 (GCWB2_06815, GCWB2_15285), as in step 1 of module M00024.
2. Prephenate <=> 3-(4-Hydroxyphenyl)pyruvate. Prephenate + NAD+ <=> 3-(4-Hydroxyphenyl)pyruvate + CO2 + NADH + H+ (R01728, EC 1.3.1.12). Catalysed by prephenate dehydrogenase: GCWB2_01260.
3. 3-(4-Hydroxyphenyl)pyruvate <=> L-Tyrosine. L-Tyrosine + 2-Oxoglutarate <=> 3-(4-Hydroxyphenyl)pyruvate + L-Glutamate (R00734, EC 2.6.1.9). Catalysed by histidinol-phosphate aminotransferase: pat1, hisC, pat2, cobD.

[Further reactions]
- L-Arogenate => L-Phenylalanine. L-Arogenate <=> L-Phenylalanine + H2O + CO2 (R00691, EC 4.2.1.51). Catalysed by prephenate dehydratase: pheA.
- Indoleglycerol phosphate <=> Indole. Indoleglycerol phosphate <=> Indole + D-Glyceraldehyde 3-phosphate (R02340, EC 4.2.1.20). Catalysed by tryptophan synthase alpha chain: trpA; tryptophan synthase beta chain: trpB1; tryptophan synthase beta chain: trpB2.
- Indole => L-Tryptophan. L-Serine + Indole <=> L-Tryptophan + H2O (R00674, EC 4.2.1.20). Catalysed by tryptophan synthase alpha chain: trpA; tryptophan synthase beta chain: trpB1; tryptophan synthase beta chain: trpB2.
